Treponema pallidum UAB89xi

Carbohydrate-active enzymes of this genome, by CAZy family (locus or protein name [GenBank protein]).
Taxonomy ID: 160
Lineage: cellular organisms; Bacteria; Pseudomonadati; Spirochaetota; Spirochaetia; Treponematales; Treponemataceae; Treponema
Glycoside Hydrolases (GH) in 5 proteins; GlycosylTransferases (GT) in 5 proteins; Carbohydrate-Binding Modules (CBM) in 7 proteins

GH23
  KEA82_00210 [QUJ82707.1]
GH23+CBM50+CBM50
  KEA82_03115 [QUJ82314.1]
GH57
  KEA82_01780 [QUJ82975.1]
  KEA82_00760 [QUJ82802.1]
GH63
  KEA82_04625 [QUJ82578.1]
GT26
  KEA82_01410 [QUJ82913.1]
GT28
  KEA82_02605 (MurG) [QUJ83116.1]
GT51
  KEA82_03540 [QUJ82384.1]
GT119
  KEA82_02485 (RodA) [QUJ83099.1]
  KEA82_01925 (FtsW) [QUJ83000.1]
CBM50
  KEA82_03545 [QUJ83170.1]
  KEA82_00205 [QUJ82706.1]
  KEA82_01315 [QUJ82898.1]
  KEA82_00800 [QUJ82810.1]
CBM50+CBM50
  KEA82_04300 [QUJ82523.1]
  KEA82_02200 [QUJ83050.1]